Organism: Quercus lobata
Source: ValleyoakCyc enzyme list, placed on PMN pathways by enzyme name (computationally predicted pathway/genome database)

Steps:
1. (+)-dihydrokaempferol + NADPH + dioxygen => (+)-taxifolin + NADP+ + H2O (EC 1.14.13.21)
   enzyme: flavonoid 3'-monooxygenase, encoded by QL05P004106, QL07P012749, QL08P046355, QL09P028079, QL09P028098, QL02P028071, QL10P019261, QL10P020099, QL11P000833, QL11P000840, QL11P000855, QL11P000897, QL11P000936, QL11P004296, QL11P004371, QL03P052832
2. (+)-taxifolin + dioxygen + NADPH + H+ => (+)-dihydromyricetin + NADP+ + H2O (EC 1.14.13)
   no enzyme is linked to this step in the database
3. (+)-dihydrokaempferol + 2 dioxygen + 2 NADPH + H+ => (+)-dihydromyricetin + 2 NADP+ + 2 H2O (EC 1.14.13.88)
   no enzyme is linked to this step in the database
4. (+)-dihydromyricetin + 2-oxoglutarate + dioxygen => myricetin + succinate + CO2 + H2O (EC 1.14.20.6)
   no enzyme is linked to this step in the database
   follows step 2
5. (+)-dihydrokaempferol + 2-oxoglutarate + dioxygen => kaempferol + succinate + CO2 + H2O + H+ (EC 1.14.11.23)
   enzyme: Flavonol synthase, encoded by QL04P004838, QL04P004849, QL04P004878, QL05P051061, QL05P060119, QL05P060133, QL09P020541, QL09P029713, QL09P029757, QL09P050055, QL10P039200, QL11P023372, QL11P023489, QL11P023633, QL11P023647, QL11P028109, QL11P036452, QL11P036465, QL11P038890, QL11P038982, QL11P040254, QL93P0116_0009
6. kaempferol + NADPH + H+ + dioxygen => quercetin + NADP+ + H2O (EC 1.14.13.21)
   no enzyme is linked to this step in the database
7. (+)-taxifolin + 2-oxoglutarate + dioxygen => quercetin + succinate + CO2 + H2O (EC 1.14.20.6)
   enzyme: Flavonol synthase, encoded by QL04P004838, QL04P004849, QL04P004878, QL05P051061, QL05P060119, QL05P060133, QL09P020541, QL09P029713, QL09P029757, QL09P050055, QL10P039200, QL11P023372, QL11P023489, QL11P023633, QL11P023647, QL11P028109, QL11P036452, QL11P036465, QL11P038890, QL11P038982, QL11P040254, QL93P0116_0009
   follows step 1

Genes (38): QL05P004106, QL07P012749, QL08P046355, QL09P028079, QL09P028098, QL02P028071, TT7, CYP78A10, QL11P000833, QL11P000840, QL11P000855, QL11P000897, QL11P000936, QL11P004296, QL11P004371, QL03P052832, QL04P004838, QL04P004849, QL04P004878, QL05P051061, QL05P060119, QL05P060133, QL09P020541, QL09P029713, QL09P029757, QL09P050055, QL10P039200, QL11P023372, QL11P023489, QL11P023633, QL11P023647, QL11P028109, QL11P036452, QL11P036465, QL11P038890, QL11P038982, QL11P040254, QL93P0116_0009

This is the pathway flavonol biosynthesis

Identifier: PWY-3101
Pathway class: Flavonol Biosynthesis
Linked pathways: (+)-dihydrokaempferol -> syringetin biosynthesis -> flavonoid biosynthesis
Evidence in the reference record: experimental
References: PMID 20357139

Summary (from the reference record of this pathway):
3 major flavonoids have been described from leaves of greenhouse grown Arabidopsis (ecotype Ws): (1) kaempferol-3-O-gentiobioside-7-rhamnoside, (2) kampferol 3-O-β-D-glucopyranoside-7-O-α-L-rhamnopyranoside and (3) kaempferol 3-O-α-L-rhamnopyranoside-7-O-α-L-rhmnopyranoside. The exact sequence of reactions is not known; here, one of the possibilities is given [PMID 10514319]. In seeds, quercetin is the primary flavonol and kaempferol is the main flavonol in whole flowers, discussed in [PMID 9112784].
